Solute transport > channels > VIC superfamily > voltage-gated calcium cation channel (TPC)
Populus trichocarpa, MapMan bin assignment (PLAZA 5.0)

Identifier: 24.3.2.1
Parent bin: Solute transport > channels > VIC superfamily

Genes assigned to this bin (1):
- LOC18104631 (two pore calcium channel protein 1)
